(S)-allantoin degradation in Xenopus tropicalis

Class: Nitrogen metabolism. Proteins placed by automatic annotation (unreviewed entries).

Sub-pathway: allantoate from (S)-allantoin
Step 1 of 1: allantoinase (EC 3.5.2.5). Genes: XB5950266 (A0A8J0T3Q9)
  (S)-allantoin + H2O = allantoate + H(+) [RHEA:17029]
